Organism: Niallia nealsonii. Proteins placed by automatic annotation (unreviewed entries).

Sub-pathway: acetyl-CoA from myo-inositol
Step 1 of 7: inositol 2-dehydrogenase (EC 1.1.1.18); D-chiro-inositol 1-dehydrogenase (EC 1.1.1.369). Genes: iolG (CWS01_04560, A0A2N0Z5P0)
  myo-inositol + NAD(+) = scyllo-inosose + NADH + H(+) [RHEA:16949]
  1D-chiro-inositol + NAD(+) = scyllo-inosine + NADH + H(+) [RHEA:25832]
Step 2 of 7: myo-inosose-2 dehydratase (EC 4.2.1.44). Genes: iolE (CWS01_04550, A0A2N0Z5R9)
  scyllo-inosose = 3D-3,5/4-trihydroxycyclohexane-1,2-dione + H2O [RHEA:14065]
Step 3 of 7: 3D-(3,5/4)-trihydroxycyclohexane-1,2-dione acylhydrolase (decyclizing) (EC 3.7.1.22). Genes: iolD (CWS01_04545, A0A2N0Z5Q6)
  3D-3,5/4-trihydroxycyclohexane-1,2-dione + H2O = 5-deoxy-D-glucuronate + H(+) [RHEA:25836]
Step 4 of 7: 5-deoxy-glucuronate isomerase (EC 5.3.1.30). Genes: iolB (CWS01_04535, A0A2N0Z5P5)
  5-deoxy-D-glucuronate = 5-dehydro-2-deoxy-D-gluconate [RHEA:25840]
Step 5 of 7: 5-dehydro-2-deoxygluconokinase (EC 2.7.1.92). Genes: iolC (CWS01_04540, A0A2N0Z5P3)
  5-dehydro-2-deoxy-D-gluconate + ATP = 6-phospho-5-dehydro-2-deoxy-D-gluconate + ADP + H(+) [RHEA:13497]
Step 7 of 7: methylmalonate-semialdehyde dehydrogenase (CoA acylating) (EC 1.2.1.27). Genes: mmsA (CWS01_04530, A0A2N0Z5W4)
  3-oxopropanoate + NAD(+) + CoA + H2O = hydrogencarbonate + acetyl-CoA + NADH + H(+) [RHEA:76615]
  2-methyl-3-oxopropanoate + NAD(+) + CoA + H2O = propanoyl-CoA + hydrogencarbonate + NADH + H(+) [RHEA:20804]

Pathway: myo-inositol degradation into acetyl-CoA (polyol metabolism) in Niallia nealsonii.
